Organism: Rattus norvegicus (translated from human by orthology)
Evidence: text mining, prediction, high-throughput screens or automatic expansion of pathway diagrams; not curated as such by hand

Text-mined or predicted regulation:
1. E2f2 induces transcription of [this gene product] [TFactS, DoRothEA confidence D; PMID 16403426]
2. E2f3 induces transcription of [this gene product] [TFactS, DoRothEA confidence D; PMID 16403426]
3. E2f4 induces transcription of [this gene product] [TFactS, DoRothEA confidence D; PMID 16403426]
4. Transcription factors without a cited paper, each regulates transcription of [this gene product]: A0A8I5ZMQ8, Egr1, Foxa1, Foxp1 [PAZAR, DoRothEA confidence D]

Target: Pole3
Identifier: Q642A5
Protein name: DNA polymerase epsilon subunit 3